A KEGG organism pathway
Organism: Streptomyces roseirectus (Prokaryotes > Bacteria > Actinomycetota > Streptomyces)
Genes are placed on KEGG's reference pathway by orthology. The organism may not use every step.

## Reactions
  Homogentisate => 4-Maleylacetoacetate. Homogentisate + Oxygen <=> 4-Maleylacetoacetate (R02519, EC 1.13.11.5). Catalysed by homogentisate 1,2-dioxygenase: hmgA (IAG44_31835).
  4-Fumarylacetoacetate => Fumarate + Acetoacetate. Acetoacetate + Fumarate <=> 4-Fumarylacetoacetate + H2O (R01364, EC 3.7.1.2). Catalysed by fumarylacetoacetase: fahA (IAG44_42070).
  Acrylamide => Acrylic acid. Acrylic acid + Ammonia <=> Acrylamide + H2O (R05551, EC 3.5.1.4). Catalysed by amidase: IAG44_35090, IAG44_41950, IAG44_42870.
  2-Phenylacetamide => Phenylacetic acid. 2-Phenylacetamide + H2O <=> Phenylacetic acid + Ammonia (R02540, EC 3.5.1.4). Catalysed by amidase: IAG44_35090, IAG44_41950, IAG44_42870.

Name of this pathway: Styrene degradation - Streptomyces roseirectus
KEGG pathway sroi00643
Class: Metabolism > Xenobiotics biodegradation and metabolism
